# Redox homeostasis > glutathione-based redox regulation

Organism: Olea europaea
Source: MapMan bin assignment (PLAZA 5.0)

Redox homeostasis > glutathione-based redox regulation > glutathione biosynthesis (3):
Oeu027914.1, Oeu009160.2, Oeu011047.1

Redox homeostasis > glutathione-based redox regulation > glutathione degradation (5):
- Oeu026145.1
- Oeu008747.1
- Oeu026147.1
- Oeu029564.1
- Oeu038303.1

Redox homeostasis > glutathione-based redox regulation > glutathione S-transferase activities (45):
Oeu000171.6, Oeu000263.1, Oeu002683.1, Oeu003034.1, Oeu003038.1, Oeu003041.1, Oeu007350.1, Oeu009895.2, Oeu010868.1, Oeu012517.1, Oeu012714.1, Oeu012715.1, Oeu013605.1, Oeu015446.1, Oeu017238.1, Oeu018197.1, Oeu018332.1, Oeu019994.1, Oeu024337.1, Oeu024841.1, Oeu025260.1, Oeu026116.1, Oeu026373.1, Oeu030939.1, Oeu035158.1,
Oeu042106.1, Oeu044554.1, Oeu046695.1, Oeu046696.1, Oeu046697.1, Oeu050687.1, Oeu053787.1, Oeu053788.1, Oeu053790.1, Oeu053791.1, Oeu053796.1, Oeu053799.1, Oeu057169.1, Oeu057380.1, Oeu057387.1, Oeu058436.1, Oeu059480.2, Oeu060072.1, Oeu060688.2, Oeu062180.1

Identifier: 10.3
Parent bin: Redox homeostasis
Child terms with annotated genes: Redox homeostasis > glutathione-based redox regulation > glutathione biosynthesis (3); Redox homeostasis > glutathione-based redox regulation > glutathione degradation (5); Redox homeostasis > glutathione-based redox regulation > glutathione S-transferase activities (45)
